# Thhalv10010683m.g targets

Organism: Eutrema salsugineum
Source: PlantRegMap
Method: promoter scan with the factor's binding motif, no further support

Genes with the motif in their promoter (866):
Thhalv10014561m.g, Thhalv10026619m.g, Thhalv10012776m.g, Thhalv10013026m.g, Thhalv10007344m.g, Thhalv10022744m.g, Thhalv10000363m.g, Thhalv10022905m.g, Thhalv10025704m.g, Thhalv10020970m.g, Thhalv10023276m.g, Thhalv10003173m.g, Thhalv10006484m.g, Thhalv10012724m.g, Thhalv10020107m.g, Thhalv10026165m.g, Thhalv10000783m.g, Thhalv10024167m.g, Thhalv10024225m.g, Thhalv10003286m.g, Thhalv10015021m.g, Thhalv10023118m.g, Thhalv10007566m.g, Thhalv10017628m.g, Thhalv10011379m.g,
Thhalv10023819m.g, Thhalv10006635m.g, Thhalv10004390m.g, Thhalv10008818m.g, Thhalv10016412m.g, Thhalv10022273m.g, Thhalv10018994m.g, Thhalv10019452m.g, Thhalv10012152m.g, Thhalv10026021m.g, Thhalv10023749m.g, Thhalv10006648m.g, Thhalv10023870m.g, Thhalv10019996m.g, Thhalv10020293m.g, Thhalv10011652m.g, Thhalv10018154m.g, Thhalv10021492m.g, Thhalv10025723m.g, Thhalv10016850m.g, Thhalv10001469m.g, Thhalv10016988m.g, Thhalv10019887m.g, Thhalv10020307m.g, Thhalv10028908m.g,
Thhalv10007939m.g, Thhalv10022450m.g, Thhalv10003182m.g, Thhalv10018507m.g, Thhalv10026261m.g, Thhalv10026643m.g, Thhalv10019213m.g, Thhalv10016081m.g, Thhalv10028281m.g, Thhalv10024687m.g, Thhalv10000673m.g, Thhalv10015988m.g, Thhalv10010656m.g, Thhalv10023868m.g, Thhalv10000025m.g, Thhalv10021021m.g, Thhalv10029159m.g, Thhalv10028022m.g, Thhalv10026747m.g, Thhalv10017830m.g, Thhalv10023905m.g, Thhalv10006388m.g, Thhalv10027538m.g, Thhalv10010969m.g, Thhalv10012073m.g,
Thhalv10029235m.g, Thhalv10005858m.g, Thhalv10009844m.g, Thhalv10022975m.g, Thhalv10027453m.g, Thhalv10008996m.g, Thhalv10026120m.g, Thhalv10010463m.g, Thhalv10006843m.g, Thhalv10019217m.g, Thhalv10023250m.g, Thhalv10026011m.g, Thhalv10028667m.g, Thhalv10022499m.g, Thhalv10022093m.g, Thhalv10025546m.g, Thhalv10020195m.g, Thhalv10011509m.g, Thhalv10016259m.g, Thhalv10029116m.g, Thhalv10011117m.g, Thhalv10000949m.g, Thhalv10002949m.g, Thhalv10005432m.g, Thhalv10016728m.g,
Thhalv10016581m.g, Thhalv10016018m.g, Thhalv10004332m.g, Thhalv10013946m.g, Thhalv10024520m.g, Thhalv10021230m.g, Thhalv10026126m.g, Thhalv10022838m.g, Thhalv10012988m.g, Thhalv10019766m.g, Thhalv10011632m.g, Thhalv10015623m.g, Thhalv10011991m.g, Thhalv10022126m.g, Thhalv10021823m.g, Thhalv10019944m.g, Thhalv10005603m.g, Thhalv10029415m.g, Thhalv10015908m.g, Thhalv10012102m.g, Thhalv10008262m.g, Thhalv10001691m.g, Thhalv10017528m.g, Thhalv10009114m.g, Thhalv10015057m.g,
Thhalv10016712m.g, Thhalv10027143m.g, Thhalv10005416m.g, Thhalv10003679m.g, Thhalv10006890m.g, Thhalv10009727m.g, Thhalv10011610m.g, Thhalv10013224m.g, Thhalv10021750m.g, Thhalv10013142m.g, Thhalv10015408m.g, Thhalv10016168m.g, Thhalv10025542m.g, Thhalv10001996m.g, Thhalv10008987m.g, Thhalv10017748m.g, Thhalv10005713m.g, Thhalv10003053m.g, Thhalv10022081m.g, Thhalv10013953m.g, Thhalv10012388m.g, Thhalv10010337m.g, Thhalv10022676m.g, Thhalv10013659m.g, Thhalv10028925m.g,
Thhalv10029224m.g, Thhalv10026246m.g, Thhalv10017712m.g, Thhalv10013317m.g, Thhalv10027188m.g, Thhalv10002840m.g, Thhalv10014297m.g, Thhalv10004179m.g, Thhalv10004304m.g, Thhalv10024385m.g, Thhalv10015276m.g, Thhalv10019128m.g, Thhalv10023592m.g, Thhalv10012517m.g, Thhalv10001587m.g, Thhalv10005554m.g, Thhalv10024614m.g, Thhalv10028155m.g, Thhalv10028780m.g, Thhalv10017224m.g, Thhalv10017954m.g, Thhalv10023251m.g, Thhalv10010649m.g, Thhalv10000890m.g, Thhalv10014675m.g,
Thhalv10023638m.g, Thhalv10019994m.g, Thhalv10019609m.g, Thhalv10016824m.g, Thhalv10005297m.g, Thhalv10016183m.g, Thhalv10023606m.g, Thhalv10011835m.g, Thhalv10025004m.g, Thhalv10024769m.g, Thhalv10000853m.g, Thhalv10012245m.g, Thhalv10018669m.g, Thhalv10009782m.g, Thhalv10003791m.g, Thhalv10025886m.g, Thhalv10015073m.g, Thhalv10017633m.g, Thhalv10029438m.g, Thhalv10008155m.g, Thhalv10019100m.g, Thhalv10004479m.g, Thhalv10009851m.g, Thhalv10013312m.g, Thhalv10011822m.g,
Thhalv10025382m.g, Thhalv10024942m.g, Thhalv10013967m.g, Thhalv10012811m.g, Thhalv10027491m.g, Thhalv10010884m.g, Thhalv10015543m.g, Thhalv10022358m.g, Thhalv10003514m.g, Thhalv10023858m.g, Thhalv10027814m.g, Thhalv10010452m.g, Thhalv10016515m.g, Thhalv10007716m.g, Thhalv10010440m.g, Thhalv10010342m.g, Thhalv10005766m.g, Thhalv10012387m.g, Thhalv10002497m.g, Thhalv10018219m.g, Thhalv10004260m.g, Thhalv10019530m.g, Thhalv10006739m.g, Thhalv10011401m.g, Thhalv10027784m.g,
Thhalv10025199m.g, Thhalv10016437m.g, Thhalv10001205m.g, Thhalv10015939m.g, Thhalv10010129m.g, Thhalv10017551m.g, Thhalv10010359m.g, Thhalv10006538m.g, Thhalv10021559m.g, Thhalv10011324m.g, Thhalv10024804m.g, Thhalv10016192m.g, Thhalv10011270m.g, Thhalv10000841m.g, Thhalv10025664m.g, Thhalv10007481m.g, Thhalv10025082m.g, Thhalv10027872m.g, Thhalv10009419m.g, Thhalv10010363m.g, Thhalv10008789m.g, Thhalv10008781m.g, Thhalv10022498m.g, Thhalv10019961m.g, Thhalv10014259m.g,
Thhalv10022205m.g, Thhalv10009876m.g, Thhalv10025860m.g, Thhalv10021918m.g, Thhalv10013044m.g, Thhalv10016302m.g, Thhalv10028277m.g, Thhalv10000487m.g, Thhalv10008722m.g, Thhalv10020454m.g, Thhalv10029105m.g, Thhalv10000813m.g, Thhalv10024347m.g, Thhalv10024612m.g, Thhalv10008947m.g, Thhalv10011635m.g, Thhalv10024335m.g, Thhalv10021516m.g, Thhalv10007619m.g, Thhalv10009681m.g, Thhalv10022795m.g, Thhalv10018871m.g, Thhalv10019984m.g, Thhalv10019631m.g, Thhalv10008637m.g,
Thhalv10005017m.g, Thhalv10028028m.g, Thhalv10002236m.g, Thhalv10011908m.g, Thhalv10026191m.g, Thhalv10020988m.g, Thhalv10012374m.g, Thhalv10013186m.g, Thhalv10008945m.g, Thhalv10012264m.g, Thhalv10004353m.g, Thhalv10027713m.g, Thhalv10008258m.g, Thhalv10017573m.g, Thhalv10013792m.g, Thhalv10011339m.g, Thhalv10003912m.g, Thhalv10025615m.g, Thhalv10011193m.g, Thhalv10008559m.g, Thhalv10006125m.g, Thhalv10020616m.g, Thhalv10010509m.g, Thhalv10020518m.g, Thhalv10002306m.g,
Thhalv10020098m.g, Thhalv10008958m.g, Thhalv10020110m.g, Thhalv10015525m.g, Thhalv10017562m.g, Thhalv10010558m.g, Thhalv10003765m.g, Thhalv10001774m.g, Thhalv10019470m.g, Thhalv10006105m.g, Thhalv10023222m.g, Thhalv10002766m.g, Thhalv10005452m.g, Thhalv10020984m.g, Thhalv10015976m.g, Thhalv10009974m.g, Thhalv10000644m.g, Thhalv10005193m.g, Thhalv10028442m.g, Thhalv10010029m.g, Thhalv10005626m.g, Thhalv10013611m.g, Thhalv10029150m.g, Thhalv10028755m.g, Thhalv10004240m.g,
Thhalv10001303m.g, Thhalv10005005m.g, Thhalv10029376m.g, Thhalv10019573m.g, Thhalv10028793m.g, Thhalv10016747m.g, Thhalv10014385m.g, Thhalv10001366m.g, Thhalv10017717m.g, Thhalv10018314m.g, Thhalv10012336m.g, Thhalv10009311m.g, Thhalv10026655m.g, Thhalv10001794m.g, Thhalv10027312m.g, Thhalv10028157m.g, Thhalv10020384m.g, Thhalv10007550m.g, Thhalv10000781m.g, Thhalv10011438m.g, Thhalv10001988m.g, Thhalv10011733m.g, Thhalv10021758m.g, Thhalv10004989m.g, Thhalv10001669m.g,
Thhalv10005435m.g, Thhalv10021345m.g, Thhalv10024140m.g, Thhalv10026157m.g, Thhalv10013960m.g, Thhalv10027356m.g, Thhalv10017088m.g, Thhalv10025674m.g, Thhalv10012461m.g, Thhalv10004511m.g, Thhalv10001216m.g, Thhalv10009164m.g, Thhalv10005866m.g, Thhalv10020065m.g, Thhalv10010531m.g, Thhalv10018989m.g, Thhalv10014154m.g, Thhalv10015888m.g, Thhalv10004841m.g, Thhalv10020814m.g, Thhalv10023732m.g, Thhalv10003521m.g, Thhalv10005004m.g, Thhalv10025622m.g, Thhalv10020516m.g,
Thhalv10027964m.g, Thhalv10004929m.g, Thhalv10021375m.g, Thhalv10026766m.g, Thhalv10018691m.g, Thhalv10018313m.g, Thhalv10002898m.g, Thhalv10022272m.g, Thhalv10019496m.g, Thhalv10018530m.g, Thhalv10000541m.g, Thhalv10023111m.g, Thhalv10028562m.g, Thhalv10016107m.g, Thhalv10022911m.g, Thhalv10010333m.g, Thhalv10006214m.g, Thhalv10003840m.g, Thhalv10008097m.g, Thhalv10003137m.g, Thhalv10008612m.g, Thhalv10017259m.g, Thhalv10022152m.g, Thhalv10010584m.g, Thhalv10023410m.g,
Thhalv10018298m.g, Thhalv10005038m.g, Thhalv10000528m.g, Thhalv10000706m.g, Thhalv10022433m.g, Thhalv10024885m.g, Thhalv10020687m.g, Thhalv10022687m.g, Thhalv10017788m.g, Thhalv10026834m.g, Thhalv10017940m.g, Thhalv10008762m.g, Thhalv10015162m.g, Thhalv10005820m.g, Thhalv10007061m.g, Thhalv10027357m.g, Thhalv10023533m.g, Thhalv10023608m.g, Thhalv10000581m.g, Thhalv10007647m.g, Thhalv10005593m.g, Thhalv10011411m.g, Thhalv10015485m.g, Thhalv10024133m.g, Thhalv10010024m.g,
Thhalv10022531m.g, Thhalv10020871m.g, Thhalv10024163m.g, Thhalv10007571m.g, Thhalv10008923m.g, Thhalv10003678m.g, Thhalv10003597m.g, Thhalv10001677m.g, Thhalv10000334m.g, Thhalv10006924m.g, Thhalv10007133m.g, Thhalv10011239m.g, Thhalv10024776m.g, Thhalv10001122m.g, Thhalv10017558m.g, Thhalv10014229m.g, Thhalv10014908m.g, Thhalv10017699m.g, Thhalv10010066m.g, Thhalv10015451m.g, Thhalv10021444m.g, Thhalv10007016m.g, Thhalv10011044m.g, Thhalv10026527m.g, Thhalv10019616m.g,
Thhalv10029471m.g, Thhalv10024564m.g, Thhalv10002008m.g, Thhalv10002674m.g, Thhalv10019479m.g, Thhalv10007339m.g, Thhalv10007045m.g, Thhalv10023280m.g, Thhalv10029445m.g, Thhalv10003336m.g, Thhalv10027175m.g, Thhalv10013403m.g, Thhalv10023977m.g, Thhalv10024333m.g, Thhalv10018712m.g, Thhalv10028390m.g, Thhalv10015149m.g, Thhalv10000821m.g, Thhalv10015068m.g, Thhalv10023241m.g, Thhalv10007582m.g, Thhalv10010438m.g, Thhalv10005092m.g, Thhalv10022918m.g, Thhalv10020618m.g,
Thhalv10016406m.g, Thhalv10018877m.g, Thhalv10018287m.g, Thhalv10008894m.g, Thhalv10016885m.g, Thhalv10015069m.g, Thhalv10001213m.g, Thhalv10023614m.g, Thhalv10014607m.g, Thhalv10020073m.g, Thhalv10015905m.g, Thhalv10000239m.g, Thhalv10013165m.g, Thhalv10026289m.g, Thhalv10001642m.g, Thhalv10018706m.g, Thhalv10006561m.g, Thhalv10000518m.g, Thhalv10020327m.g, Thhalv10000283m.g, Thhalv10015731m.g, Thhalv10015733m.g, Thhalv10014792m.g, Thhalv10025065m.g, Thhalv10015402m.g,
Thhalv10019318m.g, Thhalv10026893m.g, Thhalv10004795m.g, Thhalv10010595m.g, Thhalv10027709m.g, Thhalv10019750m.g, Thhalv10005619m.g, Thhalv10007875m.g, Thhalv10014588m.g, Thhalv10020194m.g, Thhalv10019339m.g, Thhalv10008451m.g, Thhalv10007021m.g, Thhalv10009432m.g, Thhalv10009195m.g, Thhalv10013806m.g, Thhalv10008869m.g, Thhalv10027972m.g, Thhalv10018733m.g, Thhalv10017586m.g, Thhalv10025775m.g, Thhalv10021160m.g, Thhalv10013594m.g, Thhalv10010866m.g, Thhalv10027395m.g,
Thhalv10011357m.g, Thhalv10011441m.g, Thhalv10004589m.g, Thhalv10025774m.g, Thhalv10001039m.g, Thhalv10024862m.g, Thhalv10020322m.g, Thhalv10009425m.g, Thhalv10012672m.g, Thhalv10000270m.g, Thhalv10000497m.g, Thhalv10015107m.g, Thhalv10006558m.g, Thhalv10001501m.g, Thhalv10006747m.g, Thhalv10015728m.g, Thhalv10014227m.g, Thhalv10017219m.g, Thhalv10002204m.g, Thhalv10021518m.g, Thhalv10009643m.g, Thhalv10014822m.g, Thhalv10010983m.g, Thhalv10003264m.g, Thhalv10014482m.g,
Thhalv10016231m.g, Thhalv10010578m.g, Thhalv10008015m.g, Thhalv10006666m.g, Thhalv10021050m.g, Thhalv10005083m.g, Thhalv10014175m.g, Thhalv10017179m.g, Thhalv10021184m.g, Thhalv10010049m.g, Thhalv10002295m.g, Thhalv10020426m.g, Thhalv10017554m.g, Thhalv10027779m.g, Thhalv10022494m.g, Thhalv10011875m.g, Thhalv10001696m.g, Thhalv10026268m.g, Thhalv10013341m.g, Thhalv10027703m.g, Thhalv10004352m.g, Thhalv10029321m.g, Thhalv10001701m.g, Thhalv10002845m.g, Thhalv10019708m.g,
Thhalv10004320m.g, Thhalv10028208m.g, Thhalv10025455m.g, Thhalv10007510m.g, Thhalv10009274m.g, Thhalv10007952m.g, Thhalv10016482m.g, Thhalv10014640m.g, Thhalv10003903m.g, Thhalv10029147m.g, Thhalv10014528m.g, Thhalv10010676m.g, Thhalv10015439m.g, Thhalv10015881m.g, Thhalv10018652m.g, Thhalv10009020m.g, Thhalv10010300m.g, Thhalv10025438m.g, Thhalv10027345m.g, Thhalv10023164m.g, Thhalv10016700m.g, Thhalv10027228m.g, Thhalv10013795m.g, Thhalv10005822m.g, Thhalv10002035m.g,
Thhalv10003045m.g, Thhalv10005878m.g, Thhalv10023445m.g, Thhalv10023265m.g, Thhalv10022256m.g, Thhalv10013525m.g, Thhalv10013633m.g, Thhalv10004056m.g, Thhalv10000511m.g, Thhalv10012810m.g, Thhalv10004603m.g, Thhalv10009616m.g, Thhalv10019523m.g, Thhalv10000790m.g, Thhalv10001013m.g, Thhalv10022991m.g, Thhalv10013221m.g, Thhalv10015811m.g, Thhalv10010136m.g, Thhalv10009669m.g, Thhalv10018328m.g, Thhalv10020434m.g, Thhalv10013590m.g, Thhalv10022768m.g, Thhalv10027983m.g,
Thhalv10008925m.g, Thhalv10025960m.g, Thhalv10003311m.g, Thhalv10022648m.g, Thhalv10004083m.g, Thhalv10011927m.g, Thhalv10000712m.g, Thhalv10010470m.g, Thhalv10016181m.g, Thhalv10013894m.g, Thhalv10006870m.g, Thhalv10021092m.g, Thhalv10019917m.g, Thhalv10024549m.g, Thhalv10002398m.g, Thhalv10014652m.g, Thhalv10020242m.g, Thhalv10002780m.g, Thhalv10025934m.g, Thhalv10019559m.g, Thhalv10004805m.g, Thhalv10013964m.g, Thhalv10009955m.g, Thhalv10013851m.g, Thhalv10018496m.g,
Thhalv10015691m.g, Thhalv10013731m.g, Thhalv10012505m.g, Thhalv10023119m.g, Thhalv10020326m.g, Thhalv10006808m.g, Thhalv10004843m.g, Thhalv10009582m.g, Thhalv10023570m.g, Thhalv10025755m.g, Thhalv10011494m.g, Thhalv10021907m.g, Thhalv10013509m.g, Thhalv10020153m.g, Thhalv10013430m.g, Thhalv10029244m.g, Thhalv10012208m.g, Thhalv10007208m.g, Thhalv10008754m.g, Thhalv10019460m.g, Thhalv10016981m.g, Thhalv10009405m.g, Thhalv10013815m.g, Thhalv10017424m.g, Thhalv10002293m.g,
Thhalv10017139m.g, Thhalv10022168m.g, Thhalv10018802m.g, Thhalv10028634m.g, Thhalv10009477m.g, Thhalv10016452m.g, Thhalv10019332m.g, Thhalv10011558m.g, Thhalv10019469m.g, Thhalv10011103m.g, Thhalv10020273m.g, Thhalv10009773m.g, Thhalv10011517m.g, Thhalv10003066m.g, Thhalv10015503m.g, Thhalv10021965m.g, Thhalv10020859m.g, Thhalv10007811m.g, Thhalv10028392m.g, Thhalv10017679m.g, Thhalv10013336m.g, Thhalv10004938m.g, Thhalv10002268m.g, Thhalv10005008m.g, Thhalv10019935m.g,
Thhalv10006773m.g, Thhalv10012494m.g, Thhalv10022367m.g, Thhalv10027573m.g, Thhalv10019282m.g, Thhalv10027440m.g, Thhalv10011660m.g, Thhalv10019903m.g, Thhalv10027810m.g, Thhalv10019816m.g, Thhalv10029087m.g, Thhalv10011023m.g, Thhalv10004184m.g, Thhalv10011212m.g, Thhalv10016331m.g, Thhalv10011326m.g, Thhalv10004739m.g, Thhalv10005283m.g, Thhalv10026959m.g, Thhalv10013339m.g, Thhalv10007640m.g, Thhalv10018850m.g, Thhalv10026100m.g, Thhalv10001752m.g, Thhalv10003662m.g,
Thhalv10019971m.g, Thhalv10019775m.g, Thhalv10011069m.g, Thhalv10002054m.g, Thhalv10018246m.g, Thhalv10014148m.g, Thhalv10028268m.g, Thhalv10003178m.g, Thhalv10009174m.g, Thhalv10028458m.g, Thhalv10020438m.g, Thhalv10015286m.g, Thhalv10000022m.g, Thhalv10002171m.g, Thhalv10020421m.g, Thhalv10015848m.g, Thhalv10023416m.g, Thhalv10016547m.g, Thhalv10022421m.g, Thhalv10004956m.g, Thhalv10010293m.g, Thhalv10020472m.g, Thhalv10016745m.g, Thhalv10004132m.g, Thhalv10015624m.g,
Thhalv10006756m.g, Thhalv10021194m.g, Thhalv10009665m.g, Thhalv10023979m.g, Thhalv10021962m.g, Thhalv10009170m.g, Thhalv10000454m.g, Thhalv10012395m.g, Thhalv10025590m.g, Thhalv10028317m.g, Thhalv10011566m.g, Thhalv10028426m.g, Thhalv10016986m.g, Thhalv10016839m.g, Thhalv10012059m.g, Thhalv10023607m.g, Thhalv10013652m.g, Thhalv10018958m.g, Thhalv10019043m.g, Thhalv10012712m.g, Thhalv10021577m.g, Thhalv10002950m.g, Thhalv10005886m.g, Thhalv10001208m.g, Thhalv10003326m.g,
Thhalv10018394m.g, Thhalv10002809m.g, Thhalv10025000m.g, Thhalv10023177m.g, Thhalv10021063m.g, Thhalv10001099m.g, Thhalv10015062m.g, Thhalv10005478m.g, Thhalv10026471m.g, Thhalv10023097m.g, Thhalv10008083m.g, Thhalv10026187m.g, Thhalv10018121m.g, Thhalv10018695m.g, Thhalv10027279m.g, Thhalv10015636m.g, Thhalv10005895m.g, Thhalv10012525m.g, Thhalv10009119m.g, Thhalv10002258m.g, Thhalv10008168m.g, Thhalv10013513m.g, Thhalv10022522m.g, Thhalv10002514m.g, Thhalv10004562m.g,
Thhalv10013409m.g, Thhalv10004832m.g, Thhalv10012027m.g, Thhalv10021602m.g, Thhalv10014316m.g, Thhalv10004091m.g, Thhalv10004546m.g, Thhalv10013810m.g, Thhalv10027387m.g, Thhalv10005787m.g, Thhalv10010400m.g, Thhalv10016396m.g, Thhalv10004183m.g, Thhalv10007009m.g, Thhalv10004969m.g, Thhalv10009445m.g, Thhalv10017295m.g, Thhalv10009645m.g, Thhalv10026693m.g, Thhalv10015229m.g, Thhalv10016162m.g, Thhalv10005853m.g, Thhalv10000926m.g, Thhalv10025224m.g, Thhalv10012910m.g,
Thhalv10005212m.g, Thhalv10019230m.g, Thhalv10007867m.g, Thhalv10026516m.g, Thhalv10026757m.g, Thhalv10001026m.g, Thhalv10025364m.g, Thhalv10017303m.g, Thhalv10006586m.g, Thhalv10016490m.g, Thhalv10017215m.g, Thhalv10010221m.g, Thhalv10005467m.g, Thhalv10012940m.g, Thhalv10017613m.g, Thhalv10020788m.g, Thhalv10022950m.g, Thhalv10013753m.g, Thhalv10007646m.g, Thhalv10017234m.g, Thhalv10021481m.g, Thhalv10017884m.g, Thhalv10003183m.g, Thhalv10000109m.g, Thhalv10019896m.g,
Thhalv10020230m.g, Thhalv10019670m.g, Thhalv10012209m.g, Thhalv10022934m.g, Thhalv10019373m.g, Thhalv10019468m.g, Thhalv10012650m.g, Thhalv10026156m.g, Thhalv10023385m.g, Thhalv10005515m.g, Thhalv10004544m.g, Thhalv10027744m.g, Thhalv10002804m.g, Thhalv10029223m.g, Thhalv10006417m.g, Thhalv10011831m.g
